MapMan bin: RNA biosynthesis > RNA polymerase II-dependent transcription > transcription initiation > TATA box-binding protein (TBP) regulation
Species: Arabidopsis thaliana
Database: MapMan bin assignment (PLAZA 5.0)
Identifier: 15.3.3.6
Parent bin: RNA biosynthesis > RNA polymerase II-dependent transcription > transcription initiation
Child terms with annotated genes: RNA biosynthesis > RNA polymerase II-dependent transcription > transcription initiation > TATA box-binding protein (TBP) regulation > NC2 regulator heterodimer (4); RNA biosynthesis > RNA polymerase II-dependent transcription > transcription initiation > TATA box-binding protein (TBP) regulation > TBP-associated factor (MOT1) (1)

RNA biosynthesis > RNA polymerase II-dependent transcription > transcription initiation > TATA box-binding protein (TBP) regulation > NC2 regulator heterodimer (4):
- AT5G19490 (Histone superfamily protein)
- NF-YB12 (nuclear factor Y, subunit B12)
- NF-YB13 (nuclear factor Y, subunit B13)
- NF-YC11 (nuclear factor Y, subunit C11)

RNA biosynthesis > RNA polymerase II-dependent transcription > transcription initiation > TATA box-binding protein (TBP) regulation > TBP-associated factor (MOT1) (1):
- RGD3 (ROOT GROWTH DEFECTIVE 3)
